ABCG4: predicted functional interactions
Reactome functional interaction network. Organism: Homo sapiens.

- ABCG4 has a predicted functional interaction (classifier score) with ABCG1 (0.89).